Organism: Tripterygium wilfordii
Source: MapMan bin assignment (PLAZA 5.0)

Genes assigned to this bin (1):
- TWI14G1089

MapMan bin: RNA processing > organelle machinery > ribonuclease activities > exo-/endoribonuclease (RNase J)
Identifier: 16.11.1.4
Parent bin: RNA processing > organelle machinery > ribonuclease activities
